AGORA2 Selenomonas bovis 8 14 1: genome-scale metabolic model of Selenomonas bovis 8 14 1 (version 2.01)
AGORA2 reconstructs the metabolism of human-associated microbes: drafts from KBase/ModelSEED refined with the DEMETER pipeline (Heinken et al. 2023, PMID 36658342).

The model has 1104 reactions, 1021 metabolites and 526 genes. Metabolites by compartment: cytosol 827, extracellular space 97, periplasm 97.

Subsystems (reactions, genes):
- Transport, periplasmatic: 206, 0
- Exchange/demand reaction: 107, 104
- Glycerophospholipid metabolism: 95, 12
- Fatty acid synthesis: 88, 6
- Nucleotide interconversion: 40, 25
- Glycolysis/gluconeogenesis: 30, 23
- Lipopolysaccharide biosynthesis: 30, 15
- Cell wall biosynthesis: 28, 17
- Vitamin B12 metabolism: 24, 13
- Pyrimidine synthesis: 23, 16
- Valine, leucine, and isoleucine metabolism: 22, 12
- Methionine and cysteine metabolism: 20, 16
- Starch and sucrose metabolism: 20, 12
- Peptide metabolism: 18, 3
- Citric acid cycle: 16, 13
- Folate metabolism: 16, 10
- Aminosugar metabolism: 15, 19
- NAD metabolism: 15, 11
- Arginine and proline metabolism: 14, 18
- Pyruvate metabolism: 14, 12
- Terpenoid backbone biosynthesis: 14, 9
- Ubiquinone and other terpenoid-quinone biosynthesis: 13, 1
- Histidine metabolism: 13, 14
- Reactions with no subsystem: 13, 3
- Pentose phosphate pathway: 12, 14
- Purine synthesis: 11, 10
- Glycine, serine, alanine, and threonine metabolism: 11, 11
- Phenylalanine metabolism: 11, 14
- Pyrimidine catabolism: 11, 8
- CoA synthesis: 10, 8
- Vitamin B2 metabolism: 10, 6
- Tryptophan metabolism: 8, 7
- Glyoxylate and dicarboxylate metabolism: 8, 9
- Vitamin B6 metabolism: 7, 7
- Purine catabolism: 7, 4
- Galactose metabolism: 7, 9
- Thiamine metabolism: 7, 7
- Glutamate metabolism: 6, 9
- Urea cycle: 6, 5
- Alanine and aspartate metabolism: 6, 7
- Lysine metabolism: 5, 5
- Pentose and glucuronate interconversions: 5, 4
- Propanoate metabolism: 5, 4
- Heme synthesis: 5, 5
- Fructose and mannose metabolism: 5, 7
- Plant polysaccharide degradation: 5, 5
- Beta-alanine metabolism: 4, 2
- Nucleotide salvage pathway: 4, 4
- Biotin metabolism: 4, 4
- Cholesterol metabolism: 4, 4
- Butanoate metabolism: 3, 4
- Fatty acid oxidation: 3, 4
- Sulfur metabolism: 3, 4
- Glutathione metabolism: 3, 4
- Tyrosine metabolism: 3, 5
- Nucleotide sugar metabolism: 2, 3
- tRNA Charging: 2, 2
- Unassigned: 2, 3
- Tetrahydrobiopterin metabolism: 1, 2
- Miscellaneous: 1, 0
- Nitrogen metabolism: 1, 2
- Oxidative phosphorylation: 1, 2
- ROS detoxification: 1, 1